Pathway: Vitamin B6 metabolism - Plasmodium relictum
KEGG pathway prel00750
Organism: Plasmodium relictum (Eukaryotes > Protists > Alveolates > Apicomplexans)
Genes are placed on KEGG's reference pathway by orthology. The organism may not use every step.
Only part of this genome's gene assignments is listed here.
Class: Metabolism > Metabolism of cofactors and vitamins

## Reactions
* D-Ribose 5-phosphate + D-Glyceraldehyde 3-phosphate + L-Glutamine => Pyridoxal phosphate. D-Ribose 5-phosphate + D-Glyceraldehyde 3-phosphate + L-Glutamine <=> Pyridoxal phosphate + L-Glutamate + 3 H2O + Orthophosphate (R10089, EC 4.3.3.6). Catalysed by pyridoxal 5'-phosphate synthase pdxS subunit: PDX1 (PRELSG_1127200); pyridoxal 5'-phosphate synthase pdxT subunit: PDX2 (PRELSG_0913000).
* Pyridoxal => Pyridoxal phosphate. ATP + Pyridoxal <=> ADP + Pyridoxal phosphate (R00174, EC 2.7.1.35). Catalysed by pyridoxine kinase: PDXK (PRELSG_1132100).
* Pyridoxine => Pyridoxine phosphate. ATP + Pyridoxine <=> ADP + Pyridoxine phosphate (R01909, EC 2.7.1.35). Catalysed by pyridoxine kinase: PDXK.
* Pyridoxamine => Pyridoxamine phosphate. ATP + Pyridoxamine <=> ADP + Pyridoxamine phosphate (R02493, EC 2.7.1.35). Catalysed by pyridoxine kinase: PDXK.

## Modules complete in this genome
* Pyridoxal phosphate biosynthesis, R5P + glyceraldehyde-3P + glutamine => pyridoxal-P (M00916)
